Organism: Shewanella pealeana ATCC 700345. Proteins placed by automatic annotation (unreviewed entries).

Member. Genes: Spea_0479 (A8GZS0), Spea_0503 (A8GZU4)
  [protein]-disulfide + hydrogen sulfide + 2 A + 3 H2O = [protein]-dithiol + sulfite + 2 AH2 + H(+) [RHEA:51676]

Pathway: sulfite reduction (sulfur metabolism) in Shewanella pealeana ATCC 700345.
